Organism: Halomonas fontilapidosi. Proteins placed by automatic annotation (unreviewed entries).

Member. Genes: FHR95_001263 (A0A7W5GYQ5)
  C-terminal L-cysteinyl-[HypE protein] + carbamoyl phosphate + ATP + H2O = C-terminal S-carboxamide-L-cysteinyl-[HypE protein] + AMP + phosphate + diphosphate + H(+) [RHEA:55636]

Pathway: [NiFe] hydrogenase maturation (protein modification) in Halomonas fontilapidosi.
